NAD(+) biosynthesis in Bailinhaonella thermotolerans

Class: Cofactor biosynthesis. Proteins placed by automatic annotation (unreviewed entries).

Sub-pathway: iminoaspartate from L-aspartate (oxidase route)
Step 1 of 1: L-aspartate oxidase (EC 1.4.3.16); nicotinate-nucleotide diphosphorylase (carboxylating) (EC 2.4.2.19). Genes: D5H75_35695 (A0A3A4A8S2)
  L-aspartate + O2 = iminosuccinate + H2O2 [RHEA:25876]
  nicotinate beta-D-ribonucleotide + CO2 + diphosphate = quinolinate + 5-phospho-alpha-D-ribose 1-diphosphate + 2 H(+) [RHEA:12733]

Sub-pathway: nicotinate D-ribonucleotide from nicotinate
Step 1 of 1: nicotinate phosphoribosyltransferase (EC 6.3.4.21). Genes: D5H75_30005 (A0A3A4A6K8)
  5-phospho-alpha-D-ribose 1-diphosphate + nicotinate + ATP + H2O = nicotinate beta-D-ribonucleotide + ADP + phosphate + diphosphate [RHEA:36163]

Sub-pathway: quinolinate from L-kynurenine
Step 2 of 3: kynureninase (EC 3.7.1.3). Genes: kynU (D5H75_06475, A0A3A4B349)
  3-hydroxy-L-kynurenine + H2O = 3-hydroxyanthranilate + L-alanine + H(+) [RHEA:25143]
  L-kynurenine + H2O = anthranilate + L-alanine + H(+) [RHEA:16813]
Step 3 of 3: 3-hydroxyanthranilate 3,4-dioxygenase (EC 1.13.11.6). Genes: nbaC (D5H75_20415, A0A3A4AQN8)
  3-hydroxyanthranilate + O2 = (2Z,4Z)-2-amino-3-carboxymuconate 6-semialdehyde [RHEA:17953]

Sub-pathway: quinolinate from iminoaspartate
Step 1 of 1: quinolinate synthase (EC 2.5.1.72). Genes: nadA (D5H75_20615, A0A3A4AVT8)
  iminosuccinate + dihydroxyacetone phosphate = quinolinate + phosphate + 2 H2O + H(+) [RHEA:25888]

Sub-pathway: nicotinate D-ribonucleotide from quinolinate
Step 1 of 1: nicotinate-nucleotide diphosphorylase (carboxylating) (EC 2.4.2.19). Genes: nadC (D5H75_00620, A0A3A4BCC2)
  nicotinate beta-D-ribonucleotide + CO2 + diphosphate = quinolinate + 5-phospho-alpha-D-ribose 1-diphosphate + 2 H(+) [RHEA:12733]

Sub-pathway: deamido-NAD(+) from nicotinate D-ribonucleotide
Step 1 of 1: nicotinate-nucleotide adenylyltransferase (EC 2.7.7.18). Genes: nadD (D5H75_08940, A0A3A4BAC9)
  nicotinate beta-D-ribonucleotide + ATP + H(+) = deamido-NAD(+) + diphosphate [RHEA:22860]

Sub-pathway: NAD(+) from deamido-NAD(+) (L-Gln route)
Step 1 of 1: NAD(+) synthase (glutamine-hydrolyzing) (EC 6.3.5.1). Genes: nadE (D5H75_13690, A0A3A4ART4)
  deamido-NAD(+) + L-glutamine + ATP + H2O = L-glutamate + AMP + diphosphate + NAD(+) + H(+) [RHEA:24384]

Sub-pathway: NAD(+) from deamido-NAD(+) (ammonia route)
Step 1 of 1: NAD(+) synthase (EC 6.3.1.5). Genes: nadE (D5H75_24440, A0A3A4AVI0)
  deamido-NAD(+) + NH4(+) + ATP = AMP + diphosphate + NAD(+) + H(+) [RHEA:21188]
